Peptidoglycan biosynthesis in Candidatus Electrothrix communis

Class: Cell wall biogenesis. Proteins placed by automatic annotation (unreviewed entries).

Member: UDP-N-acetylmuramate dehydrogenase (EC 1.3.1.98). Genes: VT98_12151 (A0A3S3UAP1)
  UDP-N-acetyl-alpha-D-muramate + NADP(+) = UDP-N-acetyl-3-O-(1-carboxyvinyl)-alpha-D-glucosamine + NADPH + H(+) [RHEA:12248]
Member: phospho-N-acetylmuramoyl-pentapeptide-transferase (EC 2.7.8.13). Genes: mraY (VT98_10052, A0A3S3RWK8)
  UDP-N-acetyl-alpha-D-muramoyl-L-alanyl-gamma-D-glutamyl-meso-2,6-diaminopimeloyl-D-alanyl-D-alanine + di-trans,octa-cis-undecaprenyl phosphate = di-trans,octa-cis-undecaprenyl diphospho-N-acetyl-alpha-D-muramoyl-L-alanyl-D-glutamyl-meso-2,6-diaminopimeloyl-D-alanyl-D-alanine + UMP [RHEA:28386]
Member: undecaprenyldiphospho-muramoylpentapeptide beta-N-acetylglucosaminyltransferase (EC 2.4.1.227). Genes: murG (VT98_10058, A0A444J9S0)
  di-trans,octa-cis-undecaprenyl diphospho-N-acetyl-alpha-D-muramoyl-L-alanyl-D-glutamyl-meso-2,6-diaminopimeloyl-D-alanyl-D-alanine + UDP-N-acetyl-alpha-D-glucosamine = di-trans,octa-cis-undecaprenyl diphospho-[N-acetyl-alpha-D-glucosaminyl-(1->4)]-N-acetyl-alpha-D-muramoyl-L-alanyl-D-glutamyl-meso-2,6-diaminopimeloyl-D-alanyl-D-alanine + UDP + H(+) [RHEA:31227]
Other members. Genes: VT98_11521 (A0A444J5S1)
